Metabolic network rhea_DICDI of Dictyostelium discoideum (Social amoeba): one group of reactions.

- inositol-3-phosphate synthase: D-glucose 6-phosphate <=> 1D-myo-inositol 3-phosphate [generic compartment 1]. Genes: ino1

Group: Isomerases: intramolecular lyases (EC 5.5)
